RNA processing > pre-mRNA splicing > U2-type-intron-specific major spliceosome > U2 small nuclear ribonucleoprotein particle (snRNP) > splicing factor 3A complex > component SF3A3
Sorghum bicolor, MapMan bin assignment (PLAZA 5.0)

Identifier: 16.2.1.2.3.3
Parent bin: RNA processing > pre-mRNA splicing > U2-type-intron-specific major spliceosome > U2 small nuclear ribonucleoprotein particle (snRNP) > splicing factor 3A complex

Genes assigned to this bin (2):
- LOC8057452 (splicing factor SF3a60 homolog)
- LOC8068027 (splicing factor SF3a60 homolog)
